AGORA2 Brachyspira aalborgi PC5587 u: genome-scale metabolic model of Brachyspira aalborgi PC5587 u (version 2.01)
AGORA2 reconstructs the metabolism of human-associated microbes: drafts from KBase/ModelSEED refined with the DEMETER pipeline (Heinken et al. 2023, PMID 36658342).

The model has 1089 reactions, 1046 metabolites and 476 genes. Metabolites by compartment: cytosol 822, extracellular space 112, periplasm 112.

Subsystems (reactions, genes):
- Transport, periplasmatic: 232, 0
- Glycerophospholipid metabolism: 135, 14
- Exchange/demand reaction: 121, 106
- Fatty acid synthesis: 98, 9
- Nucleotide interconversion: 41, 18
- Lipopolysaccharide biosynthesis: 30, 14
- Glycolysis/gluconeogenesis: 28, 27
- Valine, leucine, and isoleucine metabolism: 24, 14
- Peptide metabolism: 18, 4
- Cell wall biosynthesis: 18, 15
- Pentose phosphate pathway: 15, 14
- Methionine and cysteine metabolism: 14, 10
- Arginine and proline metabolism: 13, 13
- Pyruvate metabolism: 13, 19
- Ubiquinone and other terpenoid-quinone biosynthesis: 13, 0
- Terpenoid backbone biosynthesis: 13, 8
- Aminosugar metabolism: 12, 19
- Folate metabolism: 12, 9
- Purine synthesis: 11, 9
- Glycine, serine, alanine, and threonine metabolism: 11, 12
- NAD metabolism: 11, 12
- Vitamin B2 metabolism: 10, 7
- Histidine metabolism: 10, 10
- Phenylalanine metabolism: 10, 12
- Tryptophan metabolism: 9, 8
- Fatty acid oxidation: 9, 7
- Pyrimidine synthesis: 9, 15
- Fructose and mannose metabolism: 9, 10
- Inositol phosphate metabolism: 8, 5
- Purine catabolism: 8, 6
- Pentose and glucuronate interconversions: 8, 8
- CoA synthesis: 8, 5
- Vitamin B6 metabolism: 7, 5
- Pyrimidine catabolism: 7, 5
- Vitamin B12 metabolism: 6, 1
- Citric acid cycle: 6, 6
- Alanine and aspartate metabolism: 6, 6
- Reactions with no subsystem: 6, 2
- Starch and sucrose metabolism: 6, 6
- Lysine metabolism: 5, 5
- Urea cycle: 5, 5
- Galactose metabolism: 5, 12
- Glutamate metabolism: 5, 8
- Glutathione metabolism: 4, 5
- Butanoate metabolism: 4, 5
- Nucleotide salvage pathway: 4, 4
- Unassigned: 4, 5
- Propanoate metabolism: 3, 4
- Cholesterol metabolism: 3, 2
- Tyrosine metabolism: 3, 4
- Nucleotide sugar metabolism: 2, 4
- Glyoxylate and dicarboxylate metabolism: 2, 4
- Others: 2, 3
- ROS detoxification: 2, 3
- Thiamine metabolism: 2, 2
- Beta-alanine metabolism: 1, 1
- Biotin metabolism: 1, 1
- Benzoate degradation: 1, 1
- Heme synthesis: 1, 1
- tRNA Charging: 1, 1
- Miscellaneous: 1, 0
- Biosynthesis of siderophore group nonribosomal peptides: 1, 1
- Selenoamino acid metabolism: 1, 1
- Sulfur metabolism: 1, 2